One subsystem of EMBL GEMs Psychroflexus halocasei DSM 23581, a genome-scale metabolic model of Psychroflexus halocasei DSM 23581: 10 reactions and 7 genes.
The model file names no subsystems; reactions are grouped by the subsystem or pathway that their identifiers have in BiGG, VMH, KEGG or MetaCyc, so a group may be only a fragment of its pathway.

- ATP + Formate + 5,6,7,8-Tetrahydrofolate -> 10-Formyltetrahydrofolate + ADP + Phosphate in the cytosol. Formate-tetrahydrofolate ligase (EC 6.3.4.3), encoded by WP_093243917.1 or WP_093244328.1.
- H2O + 5,10-Methenyltetrahydrofolate <-> 10-Formyltetrahydrofolate + H+ in the cytosol. Methenyltetrahydrofolate cyclohydrolase (EC 3.5.4.9), encoded by WP_093243917.1 or WP_093244328.1.
- Glycolaldehyde + H2O + NAD+ -> Glycolate + 2 H+ + NADH in the cytosol. Glycolaldehyde dehydrogenase (EC 1.2.1.21), encoded by WP_093239229.1.
- ATP + 2 Amino 4 hydroxy 6 hydroxymethyl 7 8 dihydropteridine -> AMP + H+ + 2 Amino 4 hydroxy 6 hydroxymethyl 7 8 dihydropteridine diphosphate in the cytosol. 2-amino-4-hydroxy-6-hydroxymethyldihydropteridine diphosphokinase, no gene assigned.
- 4-Aminobenzoate + 2 Amino 4 hydroxy 6 hydroxymethyl 7 8 dihydropteridine diphosphate -> Dihydropteroate + Diphosphate in the cytosol. Dihydropteroate synthase (EC 2.5.1.15), encoded by WP_093239154.1.
- 5,10-Methylenetetrahydrofolate + NADP+ <-> 5,10-Methenyltetrahydrofolate + NADPH in the cytosol. Methylenetetrahydrofolate dehydrogenase (NADP) (EC 1.5.1.5), encoded by WP_093243917.1.
- H2O + 5,10-Methenyltetrahydrofolate -> 5-Formyltetrahydrofolate + H+ in the cytosol. Tetrahydrofolate aminomethyltransferase (EC 2.1.2.10), encoded by WP_093239086.1.
- 5-Formyltetrahydrofolate + ATP -> ADP + 5,10-Methenyltetrahydrofolate + Phosphate in the cytosol. 5 formethyltetrahydrofolate cyclo ligase (EC 6.3.3.2), encoded by WP_093244307.1.
- 7,8-Dihydrofolate + NADP+ <-> NADPH + Folate in the cytosol. Dihydrofolate reductase, encoded by WP_093243877.1.
- NADPH + Folate -> 7,8-Dihydrofolate + NADP+ in the cytosol. Folate reductase (EC 1.5.1.3), encoded by WP_093243877.1.

Subsystem: Folate Metabolism